Serine biosynthesis in Luteipulveratus mongoliensis MN07-A0370

Genome GCF_001190945.1 (Actinomycetota); 4 of 4 orthologous groups present.

- SerA, Phosphoglycerate dehydrogenase (COG0111; EC 1.1.1.95): VV02_RS01345 (WP_052589373.1, 314 aa), VV02_RS06780 (WP_157063302.1, 335 aa), VV02_RS06795 (WP_245633006.1, 351 aa), VV02_RS11230 (WP_083450081.1, 327 aa), VV02_RS15295 (WP_052592799.1, 344 aa), VV02_RS17515 (WP_052597194.1, 398 aa), VV02_RS18905 (WP_052597259.1, 308 aa)
  (2R)-3-phosphoglycerate + NAD(+) = 3-phosphooxypyruvate + NADH + H(+)
- SerC, Phosphoserine aminotransferase (COG1932; EC 2.6.1.52): VV02_RS08095 (WP_245633201.1, 374 aa)
  (1) O-phospho-L-serine + 2-oxoglutarate = 3-phosphooxypyruvate + L-glutamate. (2) 4-(phosphooxy)-L-threonine + 2-oxoglutarate = (R)-3-hydroxy-2-oxo-4-phosphooxybutanoate + L-glutamate
- SerB, Phosphoserine phosphatase (COG0560; EC 3.1.3.3): VV02_RS14695 (WP_083450180.1, 434 aa), VV02_RS24880 (WP_052596048.1, 478 aa)
  (1) O-phospho-L-serine + H2O = L-serine + phosphate. (2) O-phospho-D-serine + H2O = D-serine + phosphate
- GlyA, Glycine/serine hydroxymethyltransferase (COG0112; EC 2.1.2.1): VV02_RS19430 (WP_052594223.1, 425 aa)
  (6R)-5,10-methylene-5,6,7,8-tetrahydrofolate + glycine + H2O = (6S)-5,6,7,8-tetrahydrofolate + L-serine
